Betaine biosynthesis via choline pathway in Pichia kudriavzevii

Class: Amine and polyamine biosynthesis. Proteins placed by automatic annotation (unreviewed entries).

Sub-pathway: betaine aldehyde from choline (monooxygenase route)
Step 1 of 1: choline monooxygenase (EC 1.14.15.7). Genes: C5L36_0E01360 (A0A1V2LWU5)
  choline + 2 reduced [2Fe-2S]-[ferredoxin] + O2 + 2 H(+) = betaine aldehyde hydrate + 2 oxidized [2Fe-2S]-[ferredoxin] + H2O [RHEA:17769]
